EMBL GEMs Bacillus salsus IBRC M10078: Nucleotide Salvage Pathway
Organism: Bacillus salsus IBRC M10078
91 reactions and 62 genes.
The model file names no subsystems; reactions are grouped by the subsystem or pathway that their identifiers have in BiGG, VMH, KEGG or MetaCyc, so a group may be only a fragment of its pathway.

- AMP + ATP <-> 2 ADP in the cytosol. Adenylate kinase (EC 2.7.4.3), encoded by WP_090858967.1.
- AMP + GTP <-> ADP + GDP in the cytosol. Adentylate kinase (GTP) (EC 2.7.4.4), encoded by WP_090852224.1.
- ATP -> CAMP + Diphosphate in the cytosol. Adenylate cyclase (EC 4.6.1.1), encoded by WP_090854471.1.
- CAMP + H2O -> AMP + H+ in the cytosol. 3',5'-cyclic-nucleotide phosphodiesterase (EC 3.1.4.53), encoded by WP_090849268.1.
- ATP + H+ + H2O -> ITP + Ammonium in the cytosol. ATP amine hydrolysis (spontaneous) (EC 3.5.4.18), spontaneous (no gene).
- H2O + ITP -> H+ + IDP + Phosphate in the cytosol. Nucleoside-triphosphatase (ITP) (EC 3.6.1.5), encoded by WP_090849259.1 or WP_090850365.1.
- H2O + ITP -> H+ + IMP + Diphosphate in the cytosol. Nucleoside triphosphate pyrophosphorylase (itp) (EC 3.6.1.8), encoded by WP_090849024.1 or WP_090859534.1.
- Cytosine + H+ + H2O -> Ammonium + Uracil in the cytosol. Cytosine deaminase (EC 3.5.4.1), encoded by WP_090853543.1.
- Deoxyuridine + Phosphate <-> 2-Deoxy-D-ribose 1-phosphate + Uracil in the cytosol. Deoxyuridine phosphorylase (EC 2.4.2.4), encoded by WP_090857622.1.
- Deoxyadenosine + Phosphate <-> 2-Deoxy-D-ribose 1-phosphate + Adenine in the cytosol. Purine-nucleoside phosphorylase (Deoxyadenosine) (EC 2.4.2.1), encoded by WP_090852500.1 or WP_090857624.1.
- Deoxyguanosine + Phosphate <-> 2-Deoxy-D-ribose 1-phosphate + Guanine in the cytosol. Purine-nucleoside phosphorylase (Deoxyguanosine) (EC 2.4.2.4), encoded by WP_090852500.1 or WP_090857624.1.
- Deoxyinosine + Phosphate <-> 2-Deoxy-D-ribose 1-phosphate + Hypoxanthine in the cytosol. Purine-nucleoside phosphorylase (Deoxyinosine) (EC 2.4.2.4), encoded by WP_090852500.1 or WP_090857624.1.
- Phosphate + Thymidine <-> 2-Deoxy-D-ribose 1-phosphate + Thymine in the cytosol. Thymidine phosphorylase (EC 2.4.2.4), encoded by WP_090857622.1.
- H2O + Hypoxanthine + NAD+ -> H+ + NADH + Xanthine in the cytosol. Hypoxanthine dehydrogenase (EC 1.17.1.4), encoded by WP_090852384.1 or WP_090852387.1 or WP_090852389.1 or WP_090852393.1 or WP_090852963.1.
- Phosphate + Xanthosine <-> Alpha-D-Ribose 1-phosphate + Xanthine in the cytosol. Purine-nucleoside phosphorylase (Xanthosine) (EC 2.4.2.1), encoded by WP_090852500.1 or WP_090857624.1.
- Adenosine + Phosphate <-> Adenine + Alpha-D-Ribose 1-phosphate in the cytosol. Purine-nucleoside phosphorylase (Adenosine) (EC 2.4.2.1), encoded by WP_090852500.1 or WP_090857624.1.
- Adenine + H+ + H2O -> Hypoxanthine + Ammonium in the cytosol. Adenine deaminase (EC 3.5.4.2), encoded by WP_090852399.1 or WP_090859838.1.
- Hypoxanthine + 5-Phospho-alpha-D-ribose 1-diphosphate -> IMP + Diphosphate in the cytosol. Hypoxanthine phosphoribosyltransferase (Hypoxanthine) (EC 2.4.2.8), encoded by WP_090859516.1.
- Inosine + Phosphate <-> Hypoxanthine + Alpha-D-Ribose 1-phosphate in the cytosol. Purine-nucleoside phosphorylase (Inosine) (EC 2.4.2.15), encoded by WP_090852500.1 or WP_090857624.1.
- Guanosine + Phosphate <-> Guanine + Alpha-D-Ribose 1-phosphate in the cytosol. Purine-nucleoside phosphorylase (Guanosine) (EC 2.4.2.15), encoded by WP_090852500.1 or WP_090857624.1.
- Guanine + 5-Phospho-alpha-D-ribose 1-diphosphate -> GMP + Diphosphate in the cytosol. Guanine phosphoribosyltransferase (EC 2.4.2.8), encoded by WP_090859516.1.
- ATP + GMP <-> ADP + GDP in the cytosol. Guanylate kinase (GMP:ATP) (EC 2.7.4.8), encoded by WP_090850382.1 or WP_090852224.1.
- GMP + H2O -> Guanosine + Phosphate in the cytosol. 5'-nucleotidase (GMP) (EC 3.1.3.5), encoded by WP_090849881.1.
- Phosphate + Uridine <-> Alpha-D-Ribose 1-phosphate + Uracil in the cytosol. Pyrimidine-nucleoside phosphorylase (uracil) (EC 2.4.2.3), encoded by WP_090857622.1.
- 5-Phospho-alpha-D-ribose 1-diphosphate + Uracil -> Diphosphate + UMP in the cytosol. Uracil phosphoribosyltransferase (EC 2.4.2.9), encoded by WP_090850407.1 or WP_090853362.1.
- H2O + UMP -> Phosphate + Uridine in the cytosol. 5'-nucleotidase (UMP) (EC 3.1.3.5), encoded by WP_090849881.1 or WP_090859852.1.
- ATP + Uridine -> ADP + H+ + UMP in the cytosol. Uridine kinase  ATPUridine (EC 2.7.1.48), encoded by WP_090854930.1.
- ATP + UMP <-> ADP + UDP in the cytosol. UMP kinase (EC 2.7.4.4), encoded by WP_090850224.1 or WP_090857450.1.
- GTP + Uridine -> GDP + H+ + UMP in the cytosol. Uridine kinase (GTP:Uridine) (EC 2.7.1.48), encoded by WP_090854930.1.
- Adenine + 5-Phospho-alpha-D-ribose 1-diphosphate -> AMP + Diphosphate in the cytosol. Adenine phosphoribosyltransferase (EC 2.4.2.8), encoded by WP_090854858.1.
- H2O + NAD+ + Xanthine -> H+ + NADH + Urate in the cytosol. Xanthine dehydrogenase (EC 1.17.1.4), encoded by WP_090852384.1 or WP_090852387.1 or WP_090852389.1 or WP_090852393.1 or WP_090852963.1.
- 5-Phospho-alpha-D-ribose 1-diphosphate + Xanthine -> Diphosphate + Xanthosine 5'-phosphate in the cytosol. Xanthine phosphoribosyltransferase (EC 2.4.2.8), encoded by WP_090849312.1 or WP_090859555.1.
- H2O + Xanthosine 5'-phosphate -> Phosphate + Xanthosine in the cytosol. 5'-nucleotidase (XMP) (EC 3.1.3.5), encoded by WP_090849881.1.
- ATP + CMP <-> ADP + CDP in the cytosol. Cytidylate kinase (CMP) (EC 2.7.4.25), encoded by WP_090857450.1.
- ATP + CDP <-> ADP + CTP in the cytosol. Nucleoside-diphosphate kinase (ATP:CDP) (EC 2.7.4.6), encoded by WP_090857399.1.
- CTP + H2O -> CDP + H+ + Phosphate in the cytosol. Nucleoside-triphosphatase (CTP) (EC 3.6.1.5), encoded by WP_090850365.1.
- CDP + Reduced thioredoxin -> DCDP + H2O + Oxidized thioredoxin in the cytosol. Ribonucleoside-diphosphate reductase (CDP) (EC 1.17.4.1), encoded by WP_090857843.1 or (WP_090857254.1 and WP_090857360.1).
- ATP + DCMP <-> ADP + DCDP in the cytosol. Cytidylate kinase (dCMP) (EC 2.7.4.25), encoded by WP_090857450.1.
- ATP + DCDP <-> ADP + DCTP in the cytosol. Nucleoside-diphosphate kinase (ATP:dCDP) (EC 2.7.4.6), encoded by WP_090857399.1.
- DCTP + H+ + H2O -> DUTP + Ammonium in the cytosol. DCTP deaminase (EC 3.5.4.13), encoded by WP_090849095.1 or WP_090849098.1.
- DUTP + H2O -> DUMP + H+ + Diphosphate in the cytosol. DUTP diphosphatase (EC 3.6.1.23), encoded by WP_090849098.1.
- DUMP + H2O -> Deoxyuridine + Phosphate in the cytosol. 5'-nucleotidase (dUMP) (EC 3.1.3.89), encoded by WP_090849881.1 or WP_090854504.1 or WP_090859852.1.
- ATP + Deoxyuridine -> ADP + DUMP + H+ in the cytosol. Deoxyuridine kinase (ATP:Deoxyuridine) (EC 2.7.1.21), encoded by WP_090853403.1.
- DUMP + 5,10-Methylenetetrahydrofolate -> 7,8-Dihydrofolate + DTMP in the cytosol. Thymidylate synthase (EC 2.1.1.45), encoded by WP_090852619.1.
- ATP + DTMP <-> ADP + DTDP in the cytosol. DTMP kinase (EC 2.7.4.9), encoded by WP_090859587.1.
- ATP + DTDP <-> ADP + DTTP in the cytosol. Nucleoside-diphosphate kinase (ATP:dTDP) (EC 2.7.4.6), encoded by WP_090857399.1.
- DTTP + H2O -> DTMP + H+ + Diphosphate in the cytosol. Nucleoside triphosphate pyrophosphorylase (dttp) (EC 3.6.1.19), encoded by WP_090859534.1.
- DTMP + H2O -> Phosphate + Thymidine in the cytosol. 5'-nucleotidase (dTMP) (EC 3.1.3.89), encoded by WP_090849881.1 or WP_090854504.1 or WP_090859852.1.
- ATP + Thymidine -> ADP + DTMP + H+ in the cytosol. Thymidine kinase (ATP:thymidine) (EC 2.7.1.21), encoded by WP_090853403.1 or WP_090859587.1.
- ATP + DUMP <-> ADP + DUDP in the cytosol. Uridylate kinase (dUMP) (EC 2.7.4.9), encoded by WP_090850224.1 or WP_090857450.1 or WP_090859587.1.
- ATP + DUDP <-> ADP + DUTP in the cytosol. Nucleoside-diphosphate kinase (ATP:dUDP) (EC 2.7.4.6), encoded by WP_090857399.1.
- DCTP + H2O -> DCMP + H+ + Diphosphate in the cytosol. Nucleoside triphosphate pyrophosphorylase (dctp) (EC 3.6.1.65), encoded by WP_090852530.1 or WP_090857147.1 or WP_090859534.1.
- DCMP + H2O -> Deoxycytidine + Phosphate in the cytosol. 5'-nucleotidase (dCMP) (EC 3.1.3.89), encoded by WP_090849881.1 or WP_090854504.1.
- Deoxycytidine + H+ + H2O -> Deoxyuridine + Ammonium in the cytosol. Deoxycytidine deaminase (EC 3.5.4.5), encoded by WP_090855077.1.
- CTP + H2O -> CMP + H+ + Diphosphate in the cytosol. Nucleoside triphosphate pyrophosphorylase (ctp) (EC 3.6.1.8), encoded by WP_090852530.1 or WP_090857147.1 or WP_090859534.1.
- CTP + Reduced thioredoxin -> DCTP + H2O + Oxidized thioredoxin in the cytosol. Ribonucleoside triphosphate reductase  CTP (EC 1.17.4.2), encoded by WP_090856240.1 or WP_090858682.1.
- 2 GTP -> 2 Diphosphate + Cyclic diguanosine monophosphate in the cytosol. Diguanylate cyclase, encoded by WP_090848970.1 or WP_090849585.1 or WP_090850029.1 or WP_090850642.1 or WP_090850652.1 or WP_090850787.1 or WP_090852189.1 or WP_090852681.1 or WP_090852741.1 or WP_090854410.1 or WP_090856134.1 or WP_090858847.1.
- GTP + H+ + H2O -> Ammonium + XTP in the cytosol. GTP amine hydrolysis (spontaneous), spontaneous (no gene).
- H2O + XTP -> H+ + Diphosphate + Xanthosine 5'-phosphate in the cytosol. Nucleoside triphosphate pyrophosphorylase (xtp) (EC 3.6.1.66), encoded by WP_090849024.1.
- H2O + 5-Phosphoguanylyl(3->5)guanosine -> 2 GMP + H+ in the cytosol. Linear diguanylate phosphodiesterase, no gene assigned.
- ATP + GDP <-> ADP + GTP in the cytosol. Nucleoside-diphosphate kinase (ATP:GDP) (EC 2.7.4.6), encoded by WP_090857399.1.
- ATP + UDP <-> ADP + UTP in the cytosol. Nucleoside-diphosphate kinase (ATP:UDP) (EC 2.7.4.6), encoded by WP_090857399.1.
- H2O + UTP -> H+ + Diphosphate + UMP in the cytosol. Nucleoside triphosphate pyrophosphorylase (utp) (EC 3.6.1.8), encoded by WP_090859534.1.
- Reduced thioredoxin + UTP -> DUTP + H2O + Oxidized thioredoxin in the cytosol. Ribonucleoside triphosphate reductase  UTP (EC 1.17.4.2), encoded by WP_090856240.1 or WP_090858682.1.
- ATP + H+ + Nicotinate D-ribonucleotide <-> Deamino-NAD+ + Diphosphate in the cytosol. Nicotinate-nucleotide adenylyltransferase (EC 2.7.7.18), encoded by WP_090854985.1.
- H2O + UMP -> Phosphate + Uridine in the periplasm. 5'-nucleotidase (UMP) (EC 3.1.3.5), encoded by WP_090853137.1.
- CMP + H2O -> Cytidine + Phosphate in the cytosol. 5'-nucleotidase (CMP) (EC 3.1.3.91), encoded by WP_090849881.1.
- Cytidine + H+ + H2O -> Ammonium + Uridine in the cytosol. Cytidine deaminase (EC 3.5.4.5), encoded by WP_090855077.1.
- ATP + Cytidine -> ADP + CMP + H+ in the cytosol. ATP:cytidine 5'-phosphotransferase (EC 2.7.1.48), encoded by WP_090854930.1.
- Cytidine + GTP -> CMP + GDP + H+ in the cytosol. Cytidine kinase (GTP) (EC 2.7.1.48), encoded by WP_090854930.1.
- AMP + H2O -> Adenosine + Phosphate in the cytosol. 5'-nucleotidase (AMP) (EC 3.1.3.5), encoded by WP_090849881.1.
- Adenosine + ATP -> ADP + AMP + H+ in the cytosol. Adenosine kinase (EC 2.7.1.74), encoded by WP_090859893.1.
- GTP + H2O -> GDP + H+ + Phosphate in the cytosol. Nucleoside-triphosphatase (GTP) (EC 3.6.5.6), encoded by WP_090850365.1.
- GTP + H2O -> GMP + H+ + Diphosphate in the cytosol. Nucleoside triphosphate pyrophosphorylase (gtp) (EC 3.6.1.8), encoded by WP_090859534.1.
- ATP + H2O -> AMP + H+ + Diphosphate in the cytosol. Nucleoside triphosphate pyrophosphorylase (atp) (EC 3.6.1.8), encoded by WP_090859534.1.
- ADP + Reduced thioredoxin -> DADP + H2O + Oxidized thioredoxin in the cytosol. Ribonucleoside-diphosphate reductase (ADP) (EC 1.17.4.1), encoded by WP_090857843.1 or (WP_090857254.1 and WP_090857360.1).
- ATP + DAMP <-> ADP + DADP in the cytosol. Deoxyadenylate kinase (EC 2.7.4.3), encoded by WP_090852832.1 or WP_090858967.1.
- ATP + DADP <-> ADP + DATP in the cytosol. Nucleoside-diphosphate kinase (ATP:dADP) (EC 2.7.4.6), encoded by WP_090857399.1.
- DATP + H+ + H2O -> DITP + Ammonium in the cytosol. DATP amine hydrolysis (spontaneous), spontaneous (no gene).
- DITP + H2O -> DIMP + H+ + Diphosphate in the cytosol. Nucleoside triphosphate pyrophosphorylase (ditp) (EC 3.6.1.66), encoded by WP_090849024.1 or WP_090859534.1.
- DIMP + H2O -> Deoxyinosine + Phosphate in the cytosol. 5'-nucleotidase (dIMP), encoded by WP_090854504.1.
- DATP + H2O -> DAMP + H+ + Diphosphate in the cytosol. Nucleoside triphosphate pyrophosphorylase (datp) (EC 3.6.1.19), encoded by WP_090859534.1.
- DAMP + H2O -> Deoxyadenosine + Phosphate in the cytosol. 5'-nucleotidase (dAMP) (EC 3.1.3.89), encoded by WP_090849881.1 or WP_090854504.1.
- GDP + Reduced thioredoxin -> DGDP + H2O + Oxidized thioredoxin in the cytosol. Ribonucleoside-diphosphate reductase (GDP) (EC 1.17.4.1), encoded by WP_090857843.1 or (WP_090857254.1 and WP_090857360.1).
- ATP + DGMP <-> ADP + DGDP in the cytosol. Deoxyguanylate kinase (dGMP:ATP) (EC 2.7.4.8), encoded by WP_090850382.1 or WP_090852224.1.
- ATP + DGDP <-> ADP + DGTP in the cytosol. Nucleoside-diphosphate kinase (ATP:dGDP) (EC 2.7.4.6), encoded by WP_090857399.1.
- DGTP + H2O -> DGMP + H+ + Diphosphate in the cytosol. Nucleoside triphosphate pyrophosphorylase (dgtp) (EC 3.6.1.19), encoded by WP_090859534.1.
- DGMP + H2O -> Deoxyguanosine + Phosphate in the cytosol. 5'-nucleotidase (dGMP) (EC 3.1.3.89), encoded by WP_090849881.1 or WP_090854504.1.
- Reduced thioredoxin + UDP -> DUDP + H2O + Oxidized thioredoxin in the cytosol. Ribonucleoside-diphosphate reductase (UDP) (EC 1.17.4.1), encoded by WP_090857843.1 or (WP_090857254.1 and WP_090857360.1).
- ATP + Reduced thioredoxin -> DATP + H2O + Oxidized thioredoxin in the cytosol. Ribonucleoside triphosphate reductase  ATP (EC 1.17.4.2), encoded by WP_090856240.1 or WP_090858682.1.
- GTP + Reduced thioredoxin -> DGTP + H2O + Oxidized thioredoxin in the cytosol. Ribonucleoside triphosphate reductase  GTP (EC 1.17.4.2), encoded by WP_090856240.1 or WP_090858682.1.